# Lysine degradation - Candidatus Kirkpatrickella diaphorinae
KEGG pathway kdp00310
Organism: Candidatus Kirkpatrickella diaphorinae (Prokaryotes > Bacteria > Alphaproteobacteria > Kirkpatrickella)
Projected from a reference pathway through KEGG orthologs, so not all of it need apply to this organism.
Class: Metabolism > Amino acid metabolism

Reactions:
(R)-2-Hydroxyglutarate <=> 2-Oxoglutarate (R13036, EC 1.1.-.-). Catalysed by (R)-2-hydroxyglutarate dehydrogenase: N5W20_03920.
[Dihydrolipoyllysine-residue succinyltransferase] S-glutaryldihydrolipoyllysine => Glutaryl-CoA. Glutaryl-CoA + Enzyme N6-(dihydrolipoyl)lysine <=> CoA + [Dihydrolipoyllysine-residue succinyltransferase] S-glutaryldihydrolipoyllysine (R02571, EC 2.3.1.61). Catalysed by 2-oxoglutarate dehydrogenase E2 component (dihydrolipoamide succinyltransferase): odhB (N5W20_07390).
Enzyme N6-(dihydrolipoyl)lysine => Enzyme N6-(lipoyl)lysine. Enzyme N6-(dihydrolipoyl)lysine + NAD+ <=> Enzyme N6-(lipoyl)lysine + NADH + H+ (R07618, EC 1.8.1.4). Catalysed by dihydrolipoyl dehydrogenase: lpdA (N5W20_03210), lpdA (N5W20_07395).
L-Lysine <=> (3S)-3,6-Diaminohexanoate (R00461, EC 5.4.3.2). Catalysed by lysine 2,3-aminomutase: N5W20_09515.
